Pentose phosphate pathway in Pengzhenrongella sicca LRZ-2

Genome GCF_017569225.1 (Actinomycetota); 7 of 8 orthologous groups present.

- Zwf, Glucose-6-phosphate dehydrogenase (COG0364; EC 1.1.1.49): J4E96_RS09620 (WP_227425521.1, 513 aa), J4E96_RS09720 (WP_227425538.1, 468 aa)
- Pgl, 6-phosphogluconolactonase (COG0363; EC 3.1.1.31): J4E96_RS05290 (WP_227424733.1, 260 aa), J4E96_RS09610 (WP_227425519.1, 263 aa)
- Gnd, 6-phosphogluconate dehydrogenase (COG0362; EC 1.1.1.44): J4E96_RS13130 (WP_227422546.1, 478 aa)
- Rpe, Ribulose-5-phosphate 3-epimerase (COG0036; EC 5.1.3.1): J4E96_RS10375 (WP_227422037.1, 222 aa)
- RpiB, Ribose 5-phosphate isomerase B (COG0698; EC 5.3.1.6): J4E96_RS05600 (WP_227424789.1, 149 aa)
- TktA, Transketolase (COG0021; EC 2.2.1.1): J4E96_RS09630 (WP_227425523.1, 722 aa)
- TalB, Transaldolase (COG0176; EC 2.2.1.2): J4E96_RS03465 (WP_227424401.1, 371 aa), J4E96_RS09625 (WP_227425522.1, 388 aa)
Not found in this genome: RpiA (COG0120)
